Organism: Roseateles oligotrophus. Proteins placed by automatic annotation (unreviewed entries).

Sub-pathway: AMP from ADP
Step 1 of 1: adenylate kinase (EC 2.7.4.3). Genes: adk (HNP55_000397, A0A840L5E0)
  AMP + ATP = 2 ADP [RHEA:12973]

Sub-pathway: AMP from adenine
Step 1 of 1: adenine phosphoribosyltransferase (EC 2.4.2.7). Genes: apt (HNP55_001016, A0A840L3W8)
  AMP + diphosphate = 5-phospho-alpha-D-ribose 1-diphosphate + adenine [RHEA:16609]

Pathway: AMP biosynthesis via salvage pathway (purine metabolism) in Roseateles oligotrophus.
